MapMan bin: Phytohormone action > signalling peptides > NCRP (non-cysteine-rich-peptide) category > GLV/RGF/CLEL-peptide activity > RGF-precursor polypeptide
Species: Triticum aestivum
Database: MapMan bin assignment (PLAZA 5.0)
Identifier: 11.10.1.8.1
Parent bin: Phytohormone action > signalling peptides > NCRP (non-cysteine-rich-peptide) category > GLV/RGF/CLEL-peptide activity

Genes assigned to this bin (19):
TraesCS6D03G0482000, LOC123049478, LOC123141381, TraesCS2A03G0987300, LOC123134190, LOC123130536, LOC123041557, LOC123134024, TraesCS7A03G0945900, LOC123049529, TraesCS7B03G0790700, LOC123042459, TraesCS7D03G0911600, LOC123189556, LOC123185586, LOC123041502, LOC123050400, LOC123186386, TraesCS6A03G0581100
